# Glycerophospholipid metabolism - Polynucleobacter asymbioticus
KEGG pathway pnu00564
Organism: Polynucleobacter asymbioticus (Prokaryotes > Bacteria > Betaproteobacteria > Polynucleobacter)
Projected from a reference pathway through KEGG orthologs, so not all of it need apply to this organism.
Class: Metabolism > Lipid metabolism

[Phosphatidylethanolamine (PE) biosynthesis, PA => PS => PE (module M00093, complete in this genome)]
1) Phosphatidate => CDP-diacylglycerol. CTP + Phosphatidate <=> Diphosphate + CDP-diacylglycerol (R01799, EC 2.7.7.41). Catalysed by phosphatidate cytidylyltransferase: Pnuc_1446.
2) CDP-diacylglycerol => Phosphatidylserine. CDP-diacylglycerol + L-Serine <=> CMP + Phosphatidylserine (R01800, EC 2.7.8.8). Catalysed by CDP-diacylglycerol---serine O-phosphatidyltransferase: Pnuc_1059.
3) Phosphatidylserine => Phosphatidylethanolamine. Phosphatidylserine <=> Phosphatidylethanolamine + CO2 (R02055, EC 4.1.1.65). Catalysed by phosphatidylserine decarboxylase: Pnuc_1060.

[Further reactions]
* 1,2-Diacyl-sn-glycerol => Phosphatidate. ATP + 1,2-Diacyl-sn-glycerol <=> ADP + Phosphatidate (R02240, EC 2.7.1.107). Catalysed by diacylglycerol kinase (ATP): Pnuc_1587.
* sn-Glycerol 3-phosphate <=> Glycerone phosphate. sn-Glycerol 3-phosphate + NAD+ <=> Glycerone phosphate + NADH + H+ (R00842, EC 1.1.1.94). Catalysed by glycerol-3-phosphate dehydrogenase (NAD(P)+): Pnuc_1944.
* sn-Glycerol 3-phosphate <=> Glycerone phosphate. sn-Glycerol 3-phosphate + NADP+ <=> Glycerone phosphate + NADPH + H+ (R00844, EC 1.1.1.94). Catalysed by glycerol-3-phosphate dehydrogenase (NAD(P)+): Pnuc_1944.
* sn-Glycerol 3-phosphate => 1-Acyl-sn-glycerol 3-phosphate. Acyl phosphate + sn-Glycerol 3-phosphate <=> 1-Acyl-sn-glycerol 3-phosphate + Orthophosphate (R12241, EC 2.3.1.275). Catalysed by acyl phosphate:glycerol-3-phosphate acyltransferase: Pnuc_0293.
* CDP-diacylglycerol => Phosphatidate. CDP-diacylglycerol + H2O <=> CMP + Phosphatidate (R01797, EC 3.6.1.26). Catalysed by CDP-diacylglycerol pyrophosphatase: Pnuc_1619.
* CDP-diacylglycerol => Phosphatidylglycerophosphate. CDP-diacylglycerol + sn-Glycerol 3-phosphate <=> CMP + Phosphatidylglycerophosphate (R01801, EC 2.7.8.5). Catalysed by CDP-diacylglycerol---glycerol-3-phosphate 3-phosphatidyltransferase: Pnuc_0416.
* Phosphatidylglycerophosphate => Phosphatidylglycerol. Phosphatidylglycerophosphate + H2O <=> Phosphatidylglycerol + Orthophosphate (R02029, EC 3.1.3.27). Catalysed by phosphatidylglycerophosphatase A: Pnuc_0222.
* Phosphatidylglycerol => Cardiolipin. 2 Phosphatidylglycerol <=> Cardiolipin + Glycerol (R07390, EC 2.7.8.-). Catalysed by cardiolipin synthase A/B: Pnuc_1390.

[Modules complete in this genome]
* Phosphatidylethanolamine (PE) biosynthesis, PA => PS => PE (M00093)
